3',5'-cyclic di-GMP biosynthesis in Salmonella enterica subsp. enterica serovar Typhimurium str. 14028S

Class: Purine metabolism. Proteins placed by automatic annotation (unreviewed entries).

Member: diguanylate cyclase (EC 2.7.7.65). Genes: STM14_2408 (A0A0F6B2X1)
  2 GTP = 3',3'-c-di-GMP + 2 diphosphate [RHEA:24898]
